A KEGG organism pathway
Organism: Bacteroides sp. CACC 737 (Prokaryotes > Bacteria > Bacteroidota > Bacteroides)
Derived from the reference map by orthology, which does not show that the pathway is active here.
Only part of this genome's gene assignments is listed here.

Genes
* mnmA (H1A11_02905): tRNA-uridine 2-sulfurtransferase [K00566; EC 2.8.1.13]
* mnmA (H1A11_12610): tRNA-uridine 2-sulfurtransferase [K00566; EC 2.8.1.13]
* mnmA (H1A11_16450): tRNA-uridine 2-sulfurtransferase [K00566; EC 2.8.1.13]
* thiS (H1A11_06600): sulfur carrier protein [K03154]

This pathway is Sulfur relay system - Bacteroides sp. CACC 737.
KEGG pathway bace04122
Class: Genetic Information Processing > Folding, sorting and degradation

Ubiquitin and ubiquitin-like proteins (Ubls) are signalling messengers that control many cellular functions, such as cell proliferation, apoptosis, and DNA repair. It is suggested that Ub-protein modification evolved from prokaryotic sulfurtransfer systems. Molybdenum cofactor (Moco) and thiamin are sulfur-containing cofactors whose biosynthesis includes a key sulfur transfer step that uses unique sulfur carrier proteins, MoaD and ThiS. Ubiquitin, MoaD, and ThiS are all structurally related proteins whose C-termini are activated through adenylation by homologous E1-like enzymes. s2T biosynthesis may share similar chemistry with Moco and thiamin synthesis. In Saccharomyces cerevisiae, Urm1 and Uba4 function as part of a ubl protein conjugation system, though they have sequence homology to bacterial sulfur-transfer enzymes and the ability to function in sulfur transfer.
